Roseitalea-porphyridii (paromita98/RECONSTRUCTION-OF-GENOME-SCALE-METABOLIC-MODEL): NAD/NADP-NADH/NADPH cytosolic interconversion (yeast)
Organism: Roseitalea porphyridii
19 reactions and 13 genes.

1. ATP:NAD+ 2'-phosphotransferase, EC 2.7.1.23
   ATP + NAD => H+ + ADP + NADP  (cytosol)
   Genes: NZ_CP036532_1_1976783_1977478
   KEGG R00104; MetaNetX MNXR101882

2. ATP:NADH 2'-phosphotransferase, EC 2.7.1.86, 2.7.1.96
   ATP + NADH => H+ + ADP + NADPH  (cytosol)
   KEGG R00105; MetaNetX MNXR106390

3. Isocitrate:NADP+ oxidoreductase (decarboxylating), EC 1.1.1.42
   NADP + Isocitrate => CO2 + 2-Oxoglutarate + NADPH  (cytosol)
   Genes: NZ_CP036532_1_2137393_2138607
   KEGG R00267; MetaNetX MNXR100781

4. Acetaldehyde:NADP+ oxidoreductase, EC 1.2.1.4
   H2O + NADP + Acetaldehyde => 2 H+ + NADPH + Acetate  (cytosol)
   Genes: NZ_CP036532_1_1265319_1264015 or NZ_CP036532_1_2249264_2247795 or NZ_CP036532_1_3247791_3246301 or NZ_CP036532_1_3283718_3282306 or NZ_CP036532_1_577735_579153 or NZ_CP036532_1_674100_675512
   KEGG R00711; MetaNetX MNXR95750

5. D-glucose-6-phosphate:NADP+ 1-oxidoreductase, EC 1.1.1.49
   NADP + D-glucose-6-phosphate <=> H+ + NADPH + 6-phospho-D-glucono-1-5-lactone  (cytosol)
   Genes: NZ_CP036532_1_575797_574370
   KEGG R00835; MetaNetX MNXR99907

6. beta-D-Glucose-6-phosphate:NADP+ 1-oxoreductase, EC 1.1.1.49
   NADP + beta-D-Glucose 6-phosphate <=> H+ + NADPH + 6-phospho-D-glucono-1-5-lactone  (cytosol)
   Genes: NZ_CP036532_1_575797_574370
   KEGG R02736; MetaNetX MNXR99903

7. D-glucose-6-phosphate:NADP+ 1-oxidoreductase, EC 1.1.1.49
   NADP + 6-O-phosphonato-alpha-D-glucopyranose <=> H+ + NADPH + 6-phospho-D-glucono-1-5-lactone  (cytosol)
   Genes: NZ_CP036532_1_575797_574370

8. Isocitrate:NADP+ oxidoreductase (decarboxylating), EC 1.1.1.42
   NADP + Isocitrate <=> H+ + NADPH + Oxalosuccinate  (cytosol)
   Genes: NZ_CP036532_1_2137393_2138607
   KEGG R01899; MetaNetX MNXR105340

9. oxalosuccinate carboxy-lyase (2-oxoglutarate-forming), EC 1.1.1.42
   H+ + Oxalosuccinate => CO2 + 2-Oxoglutarate  (cytosol)
   Genes: NZ_CP036532_1_2137393_2138607
   KEGG R00268; MetaNetX MNXR105305

10. Isocitrate:NADP+ oxidoreductase, EC 1.1.1.42
   NADP + D-threo-Isocitric acid <=> H+ + NADPH + Oxalosuccinate  (cytosol)
   Genes: NZ_CP036532_1_2137393_2138607

11. Isocitrate:NADP+ oxidoreductase, EC 1.1.1.42
   NADP + D-erythro-Isocitric acid <=> H+ + NADPH + Oxalosuccinate  (cytosol)
   Genes: NZ_CP036532_1_2137393_2138607

12. 6-Oxohexanoate:NADP oxidoreductase, EC 1.2.1.4
   H2O + NADP + 6-Oxohexanoate <=> 2 H+ + NADPH + Adipate  (cytosol)
   Genes: NZ_CP036532_1_1265319_1264015 or NZ_CP036532_1_2038252_2039673 or NZ_CP036532_1_2249264_2247795 or NZ_CP036532_1_2904994_2906442 or NZ_CP036532_1_3247791_3246301 or NZ_CP036532_1_3283751_3282312 or NZ_CP036532_1_577735_579153 or NZ_CP036532_1_674088_675524
   KEGG R05099; MetaNetX MNXR109317

13. NAD kinase (GTP), EC 2.7.1.23
   NAD + GTP => H+ + NADP + GDP  (cytosol)
   Genes: NZ_CP036532_1_1976783_1977478

14. NAD kinase (dATP), EC 2.7.1.23
   NAD + dATP => H+ + NADP + dADP  (cytosol)
   Genes: NZ_CP036532_1_1976783_1977478

15. NAD kinase (dGTP), EC 2.7.1.23
   NAD + dGTP => H+ + NADP + dGDP  (cytosol)
   Genes: NZ_CP036532_1_1976783_1977478

16. NAD kinase (dCTP), EC 2.7.1.23
   NAD + dCTP => H+ + NADP + dCDP  (cytosol)
   Genes: NZ_CP036532_1_1976783_1977478

17. NAD kinase (dTTP), EC 2.7.1.23
   NAD + TTP => H+ + NADP + dTDP  (cytosol)
   Genes: NZ_CP036532_1_1976783_1977478

18. Isocitrate:NADP+ oxidoreductase (decarboxylating), EC 1.1.1.42
   NADP + D-threo-Isocitric acid => CO2 + 2-Oxoglutarate + NADPH  (cytosol)
   Genes: NZ_CP036532_1_2137393_2138607

19. Isocitrate:NADP+ oxidoreductase (decarboxylating), EC 1.1.1.42
   NADP + D-erythro-Isocitric acid => CO2 + 2-Oxoglutarate + NADPH  (cytosol)
   Genes: NZ_CP036532_1_2137393_2138607